Organism: Citrus unshiu. Proteins placed by automatic annotation (unreviewed entries).

Other members. Genes: CHI (C3VPI9)

Pathway: flavonoid biosynthesis (secondary metabolite biosynthesis) in Citrus unshiu.
